One subsystem of AGORA2 Thermoanaerobacter pseudethanolicus ATCC 33223, a genome-scale metabolic model of Thermoanaerobacter pseudethanolicus ATCC 33223, version 2.01: 156 reactions and 15 genes (part 1 of 2).

- 14-methyl-hexa-decanoyl-ACP + CoA ⇌ acyl carrier protein + fa12coa,Anteiso-C17:0 CoA Anteisoheptadecanoyl-CoA in the cytosol. 14-methyl-hexa-decanoyl-ACP[acyl-carrier-protein] transferase (EC 2.3.1.180), encoded by TETH39_RS06550.
- 2-methylbutanoyl-CoA(4-) + acyl carrier protein ⇌ 2-methylbutanoyl-ACP,2-methylbutyryl-ACP + CoA in the cytosol. 2-methylbutanoyl-CoA[acyl-carrier-protein] transferase (EC 2.3.1.180), encoded by TETH39_RS06550.
- 12-methyl-tetra-decanoyl-ACP + CoA ⇌ acyl carrier protein + fa4coa,Anteiso-C15:0 CoA Anteisopentadecanoyl-CoA in the cytosol. 12-methyl-tetra-decanoyl-ACP[acyl-carrier-protein] transferase (EC 2.3.1.180), encoded by TETH39_RS06550.
- acyl carrier protein + isobutyryl-CoA(4-) ⇌ 2-methylpropionyl-ACP,isobutyryl-ACP + CoA in the cytosol. 2-methylpropionyl-CoA[acyl-carrier-protein] transferase (EC 2.3.1.180), encoded by TETH39_RS06550.
- 14-methyl-pentadecanoyl-ACP + CoA ⇌ acyl carrier protein + fa6coa,Iso-C16:0 CoA Isohexadecanoyl-CoA in the cytosol. 14-methyl-pentadecanoyl-ACP[acyl-carrier-protein] transferase (EC 2.3.1.180), encoded by TETH39_RS06550.
- 15-methyl-hexa-decanoyl-ACP + CoA ⇌ acyl carrier protein + fa11coa, Iso-C17:0 CoA Isoheptadecanoyl-CoA in the cytosol. 15-methyl-hexa-decanoyl-ACP[acyl-carrier-protein] transferase (EC 2.3.1.180), encoded by TETH39_RS06550.
- 13-methyl-tetra-decanoyl-ACP + CoA ⇌ acyl carrier protein + fa3coa,Iso-C15:0 CoA Isopentadecanoyl-CoA in the cytosol. 13-methyl-tetra-decanoyl-ACP[acyl-carrier-protein] transferase (EC 2.3.1.180), encoded by TETH39_RS06550.
- 12-methyl-tridecanoyl-ACP + CoA ⇌ acyl carrier protein + fa1coa,Iso-C14:0 CoA Isotetradecanoyl-CoA in the cytosol. 12-methyl-tridecanoyl-ACP[acyl-carrier-protein] transferase (EC 2.3.1.180), encoded by TETH39_RS06550.
- acyl carrier protein + Isovaleryl-CoA ⇌ 3-methylbutanoyl-ACP,isovaleryl-ACP + CoA in the cytosol. 3-methylbutanoyl-CoA[acyl-carrier-protein] transferase (EC 2.3.1.180), encoded by TETH39_RS06550.
- CoA + Palmitoyl-ACP (n-C16:0ACP) ⇌ acyl carrier protein + Palmitoyl-CoA (n-C16:0CoA) in the cytosol. hexadecanoyl-ACP[acyl-carrier-protein] transferase (EC 2.3.1.180), encoded by TETH39_RS06550.
- CoA + Octadecanoyl-ACP (n-C18:0ACP) ⇌ acyl carrier protein + Stearoyl-CoA (n-C18:0CoA) in the cytosol. stearyl-ACP[acyl-carrier-protein] transferase (EC 2.3.1.180), encoded by TETH39_RS06550.
- CoA + Myristoyl-ACP (n-C14:0ACP) ⇌ acyl carrier protein + Tetradecanoyl-CoA (n-C14:0CoA) in the cytosol. tetradecanoyl-ACP[acyl-carrier-protein] transferase (EC 2.3.1.180), encoded by TETH39_RS06550.
- 1-tetradecanoyl-sn-glycerol 3-phosphate + Tetradecanoyl-CoA (n-C14:0CoA) → CoA + 1,2-ditetradecanoyl-sn-glycerol 3-phosphate in the cytosol. myristoyl-1-acylglycerol-3-phosphate O-acyltransferase (EC 2.3.1.51), encoded by TETH39_RS05950 or TETH39_RS02435.
- CTP + H+ + 1,2-ditetradecanoyl-sn-glycerol 3-phosphate → CDP-1,2-ditetradecanoylglycerol + Diphosphate in the cytosol. CDP-diacylglycerol synthetase (n-C14:0) (EC 2.7.7.41), encoded by TETH39_RS06205.
- CDP-1,2-ditetradecanoylglycerol + Glycerol 3-phosphate → CMP + H+ + Phosphatidylglycerophosphate (ditetradecanoyl, n-C14:0) in the cytosol. Phosphatidylglycerol synthase (n-C14:0) (EC 2.7.8.5), encoded by TETH39_RS07850 or TETH39_RS06075.
- H2O + Phosphatidylglycerophosphate (ditetradecanoyl, n-C14:0) → Phosphatidylglycerol (ditetradecanoyl, n-C14:0) + phosphate in the cytosol. phosphatidylglycerol phosphate phosphatase (n-C14:0) (EC 3.1.3.27), encoded by TETH39_RS01080.
- 1-octadecanoyl-sn-glycerol 3-phosphate + Stearoyl-CoA (n-C18:0CoA) → CoA + 1,2-dioctadecanoyl-sn-glycerol 3-phosphate in the cytosol. stearoyl-1-acylglycerol-3-phosphate O-acyltransferase (EC 2.3.1.51), encoded by TETH39_RS05950 or TETH39_RS02435.
- CTP + H+ + 1,2-dioctadecanoyl-sn-glycerol 3-phosphate → CDP-1,2-dioctadecanoylglycerol + Diphosphate in the cytosol. CDP-diacylglycerol synthetase (n-C18:0) (EC 2.7.7.41), encoded by TETH39_RS06205.
- CDP-1,2-dioctadecanoylglycerol + Glycerol 3-phosphate → CMP + H+ + Phosphatidylglycerophosphate (dioctadecanoyl, n-C18:0) in the cytosol. Phosphatidylglycerol synthase (n-C18:0) (EC 2.7.8.5), encoded by TETH39_RS07850 or TETH39_RS06075.
- H2O + Phosphatidylglycerophosphate (dioctadecanoyl, n-C18:0) → Phosphatidylglycerol (dioctadecanoyl, n-C18:0) + phosphate in the cytosol. phosphatidylglycerol phosphate phosphatase (n-C18:0) (EC 3.1.3.27), encoded by TETH39_RS01080.
- 2 Phosphatidylglycerol (dioctadecanoyl, n-C18:0) ⇌ cardiolipin (tetraoctadecanoyl, n-C18:0) + Glycerol in the cytosol. stearoyl-cardiolipin synthase (EC 2.7.8.-), no gene assigned.
- 2 Phosphatidylglycerol (14-methyl-hexadecanoyl, anteiso-C17) ⇌ cardiolipin (14-methyl-hexadecanoyl, anteiso-C17) + Glycerol in the cytosol. anteisoheptadecanoyl-cardiolipin synthase (EC 2.7.8.-), no gene assigned.
- 2 Phosphatidylglycerol (15-methyl-hexadecanoyl, iso-C17) ⇌ cardiolipin (15-methyl-hexadecanoyl, iso-C17) + Glycerol in the cytosol. isoheptadecanoyl-cardiolipin synthase (EC 2.7.8.-), no gene assigned.
- ATP + Glycerol → ADP + Glycerol 3-phosphate + H+ in the cytosol. Glycerol Kinase (EC 2.7.1.30), encoded by TETH39_RS02755.
- Dodecanoyl-ACP (n-C12:0ACP) + Glycerol 3-phosphate → 1-acyl-sn-glycerol 3-phosphate(2-) + acyl carrier protein in the cytosol. glycerol-3-phosphate acyltransferase (C12:0) (EC 2.3.1.15), encoded by TETH39_RS04325 and TETH39_RS06565.
- 1-acyl-sn-glycerol 3-phosphate(2-) + Dodecanoyl-ACP (n-C12:0ACP) → acyl carrier protein + 1,2-didodecanoyl-sn-glycerol 3-phosphate in the cytosol. 1-tetradecanoyl-sn-glycerol 3-phosphate O-acyltransferase (n-C12:0) (EC 2.3.1.51), encoded by TETH39_RS05950 or TETH39_RS02435.
- CTP + H+ + 1,2-didodecanoyl-sn-glycerol 3-phosphate → CDP-1,2-didodecanoylglycerol + Diphosphate in the cytosol. CDP-diacylglycerol synthetase (n-C12:0) (EC 2.7.7.41), encoded by TETH39_RS06205.
- CDP-1,2-didodecanoylglycerol + Glycerol 3-phosphate → CMP + H+ + Phosphatidylglycerophosphate (didodecanoyl, n-C12:0) in the cytosol. Phosphatidylglycerol synthase (n-C12:0) (EC 2.7.8.5), encoded by TETH39_RS07850 or TETH39_RS06075.
- H2O + Phosphatidylglycerophosphate (didodecanoyl, n-C12:0) → Phosphatidylglycerol (didodecanoyl, n-C12:0) + phosphate in the cytosol. phosphatidylglycerol phosphate phosphatase (n-C14:0) (EC 3.1.3.27), encoded by TETH39_RS01080.
- 1-acyl-sn-glycerol 3-phosphate(2-) + H2O → laurate + Glycerol 3-phosphate + H+ in the cytosol. Lysophospholipase L1 (2-acylglycerophosphotidate, n-C12:0) (EC 3.1.1.5), encoded by TETH39_RS09515.
- Glycerol 3-phosphate + Myristoyl-ACP (n-C14:0ACP) → 1-tetradecanoyl-sn-glycerol 3-phosphate + acyl carrier protein in the cytosol. glycerol-3-phosphate acyltransferase (C14:0) (EC 2.3.1.15), encoded by TETH39_RS06565 and TETH39_RS04325.
- 1-tetradecanoyl-sn-glycerol 3-phosphate + Myristoyl-ACP (n-C14:0ACP) → acyl carrier protein + 1,2-ditetradecanoyl-sn-glycerol 3-phosphate in the cytosol. 1-tetradecanoyl-sn-glycerol 3-phosphate O-acyltransferase (n-C14:0) (EC 2.3.1.51), encoded by TETH39_RS05950 or TETH39_RS02435.
- 1-tetradecanoyl-sn-glycerol 3-phosphate + H2O → Glycerol 3-phosphate + H+ + tetradecanoate (n-C14:0) in the cytosol. Lysophospholipase L1 (2-acylglycerophosphotidate, n-C14:0) (EC 3.1.1.5), encoded by TETH39_RS09515.
- Glycerol 3-phosphate + cis-tetradec-7-enoyl-[acyl-carrier protein] (n-C14:1) → 1-tetradec-7-enoyl-sn-glycerol 3-phosphate + acyl carrier protein in the cytosol. glycerol-3-phosphate acyltransferase (C14:1) (EC 2.3.1.15), encoded by TETH39_RS06565 and TETH39_RS04325.
- 1-tetradec-7-enoyl-sn-glycerol 3-phosphate + cis-tetradec-7-enoyl-[acyl-carrier protein] (n-C14:1) → acyl carrier protein + 1,2-ditetradec-7-enoyl-sn-glycerol 3-phosphate in the cytosol. 1-tetradec-7-enoyl-sn-glycerol 3-phosphate O-acyltransferase (n-C14:1) (EC 2.3.1.51), encoded by TETH39_RS05950 or TETH39_RS02435.
- CTP + H+ + 1,2-ditetradec-7-enoyl-sn-glycerol 3-phosphate → CDP-1,2-ditetradec-7-enoylglycerol + Diphosphate in the cytosol. CDP-diacylglycerol synthetase (n-C14:1) (EC 2.7.7.41), encoded by TETH39_RS06205.
- CDP-1,2-ditetradec-7-enoylglycerol + Glycerol 3-phosphate → CMP + H+ + Phosphatidylglycerophosphate (ditetradec-7-enoyl, n-C14:1) in the cytosol. Phosphatidylglycerol synthase (n-C14:1) (EC 2.7.8.5), encoded by TETH39_RS07850 or TETH39_RS06075.
- H2O + Phosphatidylglycerophosphate (ditetradec-7-enoyl, n-C14:1) → Phosphatidylglycerol (ditetradec-7-enoyl, n-C14:1) + phosphate in the cytosol. phosphatidylglycerol phosphate phosphatase (n-C14:1) (EC 3.1.3.27), encoded by TETH39_RS01080.
- 1-tetradec-7-enoyl-sn-glycerol 3-phosphate + H2O → Glycerol 3-phosphate + H+ + tetradecenoate (n-C14:1) in the cytosol. Lysophospholipase L1 (2-acylglycerophosphotidate, n-C14:1) (EC 3.1.1.5), encoded by TETH39_RS09515.
- Glycerol 3-phosphate + Palmitoyl-ACP (n-C16:0ACP) → 1-hexadecanoyl-sn-glycerol 3-phosphate + acyl carrier protein in the cytosol. glycerol-3-phosphate acyltransferase (C16:0) (EC 2.3.1.15), encoded by TETH39_RS04325 and TETH39_RS06565.
- 1-hexadecanoyl-sn-glycerol 3-phosphate + Palmitoyl-CoA (n-C16:0CoA) → CoA + 1,2-dihexadecanoyl-sn-glycerol 3-phosphate in the cytosol. palmitoyl-1-acylglycerol-3-phosphate O-acyltransferase (EC 2.3.1.51), encoded by TETH39_RS02435 or TETH39_RS05950.
- CTP + H+ + 1,2-dihexadecanoyl-sn-glycerol 3-phosphate → CDP-1,2-dihexadecanoylglycerol + Diphosphate in the cytosol. CDP-diacylglycerol synthetase (n-C16:0) (EC 2.7.7.41), encoded by TETH39_RS06205.
- CDP-1,2-dihexadecanoylglycerol + Glycerol 3-phosphate → CMP + H+ + Phosphatidylglycerophosphate (dihexadecanoyl, n-C16:0) in the cytosol. Phosphatidylglycerol synthase (n-C16:0) (EC 2.7.8.5), encoded by TETH39_RS06075 or TETH39_RS07850.
- H2O + Phosphatidylglycerophosphate (dihexadecanoyl, n-C16:0) → Phosphatidylglycerol (dihexadecanoyl, n-C16:0) + phosphate in the cytosol. phosphatidylglycerol phosphate phosphatase (n-C16:0) (EC 3.1.3.27), encoded by TETH39_RS01080.
- 1-hexadecanoyl-sn-glycerol 3-phosphate + Palmitoyl-ACP (n-C16:0ACP) → acyl carrier protein + 1,2-dihexadecanoyl-sn-glycerol 3-phosphate in the cytosol. 1-hexadecanoyl-sn-glycerol 3-phosphate O-acyltransferase (n-C16:0) (EC 2.3.1.51), encoded by TETH39_RS02435 or TETH39_RS05950.
- 1-hexadecanoyl-sn-glycerol 3-phosphate + H2O → Glycerol 3-phosphate + H+ + Hexadecanoate (n-C16:0) in the cytosol. Lysophospholipase L1 (2-acylglycerophosphotidate, n-C16:0) (EC 3.1.1.5), encoded by TETH39_RS09515.
- Glycerol 3-phosphate + cis-hexadec-9-enoyl-[acyl-carrier protein] (n-C16:1) → 1-hexadec-9-enoyl-sn-glycerol 3-phosphate + acyl carrier protein in the cytosol. glycerol-3-phosphate acyltransferase (C16:1) (EC 2.3.1.15), encoded by TETH39_RS06565 and TETH39_RS04325.
- 1-hexadec-9-enoyl-sn-glycerol 3-phosphate + cis-hexadec-9-enoyl-[acyl-carrier protein] (n-C16:1) → acyl carrier protein + 1,2-dihexadec-9-enoyl-sn-glycerol 3-phosphate in the cytosol. 1-hexadec-7-enoyl-sn-glycerol 3-phosphate O-acyltransferase (n-C16:1) (EC 2.3.1.51), encoded by TETH39_RS02435 or TETH39_RS05950.
- CTP + H+ + 1,2-dihexadec-9-enoyl-sn-glycerol 3-phosphate → CDP-1,2-dihexadec-9-enoylglycerol + Diphosphate in the cytosol. CDP-diacylglycerol synthetase (n-C16:1) (EC 2.7.7.41), encoded by TETH39_RS06205.
- CDP-1,2-dihexadec-9-enoylglycerol + Glycerol 3-phosphate → CMP + H+ + Phosphatidylglycerophosphate (dihexadec-9-enoyl, n-C16:1) in the cytosol. Phosphatidylglycerol synthase (n-C16:1) (EC 2.7.8.5), encoded by TETH39_RS06075 or TETH39_RS07850.
- H2O + Phosphatidylglycerophosphate (dihexadec-9-enoyl, n-C16:1) → Phosphatidylglycerol (dihexadec-9-enoyl, n-C16:1) + phosphate in the cytosol. phosphatidylglycerol phosphate phosphatase (n-C16:1) (EC 3.1.3.27), encoded by TETH39_RS01080.
- 1-hexadec-9-enoyl-sn-glycerol 3-phosphate + H2O → Glycerol 3-phosphate + H+ + Hexadecenoate (n-C16:1) in the cytosol. Lysophospholipase L1 (2-acylglycerophosphotidate, n-C16:1) (EC 3.1.1.5), encoded by TETH39_RS09515.
- Glycerol 3-phosphate + Octadecanoyl-ACP (n-C18:0ACP) → 1-octadecanoyl-sn-glycerol 3-phosphate + acyl carrier protein in the cytosol. glycerol-3-phosphate acyltransferase (C18:0) (EC 2.3.1.15), encoded by TETH39_RS06565 and TETH39_RS04325.
- 1-octadecanoyl-sn-glycerol 3-phosphate + Octadecanoyl-ACP (n-C18:0ACP) → acyl carrier protein + 1,2-dioctadecanoyl-sn-glycerol 3-phosphate in the cytosol. 1-octadecanoyl-sn-glycerol 3-phosphate O-acyltransferase (n-C18:0) (EC 2.3.1.51), encoded by TETH39_RS02435 or TETH39_RS05950.
- 1-octadecanoyl-sn-glycerol 3-phosphate + H2O → Glycerol 3-phosphate + H+ + octadecanoate (n-C18:0) in the cytosol. Lysophospholipase L1 (2-acylglycerophosphotidate, n-C18:0) (EC 3.1.1.5), encoded by TETH39_RS09515.
- Glycerol 3-phosphate + cis-octadec-11-enoyl-[acyl-carrier protein] (n-C18:1) → 1-octadec-11-enoyl-sn-glycerol 3-phosphate + acyl carrier protein in the cytosol. glycerol-3-phosphate acyltransferase (C18:1) (EC 2.3.1.15), encoded by TETH39_RS06565 and TETH39_RS04325.
- 1-octadec-11-enoyl-sn-glycerol 3-phosphate + cis-octadec-11-enoyl-[acyl-carrier protein] (n-C18:1) → acyl carrier protein + 1,2-dioctadec-11-enoyl-sn-glycerol 3-phosphate in the cytosol. 1-octadec-7-enoyl-sn-glycerol 3-phosphate O-acyltransferase (n-C18:1) (EC 2.3.1.51), encoded by TETH39_RS05950 or TETH39_RS02435.
- CTP + H+ + 1,2-dioctadec-11-enoyl-sn-glycerol 3-phosphate → CDP-1,2-dioctadec-11-enoylglycerol + Diphosphate in the cytosol. CDP-diacylglycerol synthetase (n-C18:1) (EC 2.7.7.41), encoded by TETH39_RS06205.
- CDP-1,2-dioctadec-11-enoylglycerol + Glycerol 3-phosphate → CMP + H+ + Phosphatidylglycerophosphate (dioctadec-11-enoyl, n-C18:1) in the cytosol. Phosphatidylglycerol synthase (n-C18:1) (EC 2.7.8.5), encoded by TETH39_RS06075 or TETH39_RS07850.
- H2O + Phosphatidylglycerophosphate (dioctadec-11-enoyl, n-C18:1) → Phosphatidylglycerol (dioctadec-11-enoyl, n-C18:1) + phosphate in the cytosol. phosphatidylglycerol phosphate phosphatase (n-C18:1) (EC 3.1.3.27), encoded by TETH39_RS01080.
- 1-octadec-11-enoyl-sn-glycerol 3-phosphate + H2O → Glycerol 3-phosphate + H+ + octadecenoate (n-C18:1) in the cytosol. Lysophospholipase L1 (2-acylglycerophosphotidate, n-C18:1) (EC 3.1.1.5), encoded by TETH39_RS09515.
- fa4coa,Anteiso-C15:0 CoA Anteisopentadecanoyl-CoA + Glycerol 3-phosphate + H+ → 1-anteisopentadecanoyl-sn-glycerol 3-phosphate (12-methyl-tetradecanoyl, anteiso-C15) + CoA in the cytosol. anteisopentadecanoyl-glycerol-3-phosphate O-acyltransferase (EC 2.3.1.15), encoded by TETH39_RS06565 and TETH39_RS04325.
- 1-anteisopentadecanoyl-sn-glycerol 3-phosphate (12-methyl-tetradecanoyl, anteiso-C15) + fa4coa,Anteiso-C15:0 CoA Anteisopentadecanoyl-CoA → CoA + H+ + 1,2-dianteisopentadecanoyl-sn-glycerol 3-phosphate (12-methyl-tetradecanoyl, anteiso-C15) in the cytosol. anteisopentadecanoyl-1-acylglycerol-3-phosphate O-acyltransferase (EC 2.3.1.51), encoded by TETH39_RS02435 or TETH39_RS05950.
- CTP + H+ + 1,2-dianteisopentadecanoyl-sn-glycerol 3-phosphate (12-methyl-tetradecanoyl, anteiso-C15) → CDP-1,2-dianteisopentadecanoylglycerol (12-methyl-tetradecanoyl, anteiso-C15) + Diphosphate in the cytosol. anteisopentadecanoyl-phosphatidate cytidylyltransferase (EC 2.7.7.41), encoded by TETH39_RS06205.
- CDP-1,2-dianteisopentadecanoylglycerol (12-methyl-tetradecanoyl, anteiso-C15) + Glycerol 3-phosphate → CMP + H+ + Phosphatidylglycerophosphate (12-methyl-tetradecanoyl, anteiso-C15) in the cytosol. anteisopentadecanoyl-CDPdiacylglycerolsn-glycerol-3-phosphate 3-phosphatidyltransferase (EC 2.7.8.5), encoded by TETH39_RS06075 or TETH39_RS07850.
- H2O + Phosphatidylglycerophosphate (12-methyl-tetradecanoyl, anteiso-C15) → Phosphatidylglycerol (12-methyl-tetradecanoyl, anteiso-C15) + phosphate in the cytosol. anteisopentadecanoyl-Phosphatidylglycerophosphate phosphohydrolase (EC 3.1.3.27), encoded by TETH39_RS01080.
- fa12coa,Anteiso-C17:0 CoA Anteisoheptadecanoyl-CoA + Glycerol 3-phosphate → 1-anteisoheptadecanoyl-sn-glycerol 3-phosphate (14-methyl-hexadecanoyl, anteiso-C17) + CoA in the cytosol. anteisoheptadecanoyl-glycerol-3-phosphate O-acyltransferase (EC 2.3.1.15), encoded by TETH39_RS04325 and TETH39_RS06565.
- 1-anteisoheptadecanoyl-sn-glycerol 3-phosphate (14-methyl-hexadecanoyl, anteiso-C17) + fa12coa,Anteiso-C17:0 CoA Anteisoheptadecanoyl-CoA → CoA + 1,2-dianteisoheptadecanoyl-sn-glycerol 3-phosphate (14-methyl-hexadecanoyl, anteiso-C17) in the cytosol. anteisoheptadecanoyl-1-acylglycerol-3-phosphate O-acyltransferase (EC 2.3.1.51), encoded by TETH39_RS05950 or TETH39_RS02435.
- CTP + H+ + 1,2-dianteisoheptadecanoyl-sn-glycerol 3-phosphate (14-methyl-hexadecanoyl, anteiso-C17) → CDP-1,2-dianteisoheptadecanoylglycerol (14-methyl-hexadecanoyl, anteiso-C17) + Diphosphate in the cytosol. anteisoheptadecanoyl-phosphatidate cytidylyltransferase (EC 2.7.7.41), encoded by TETH39_RS06205.
- CDP-1,2-dianteisoheptadecanoylglycerol (14-methyl-hexadecanoyl, anteiso-C17) + Glycerol 3-phosphate → CMP + H+ + Phosphatidylglycerophosphate (14-methyl-hexadecanoyl, anteiso-C17) in the cytosol. anteisoheptadecanoyl-CDPdiacylglycerolsn-glycerol-3-phosphate 3-phosphatidyltransferase (EC 2.7.8.5), encoded by TETH39_RS06075 or TETH39_RS07850.
- H2O + Phosphatidylglycerophosphate (14-methyl-hexadecanoyl, anteiso-C17) → Phosphatidylglycerol (14-methyl-hexadecanoyl, anteiso-C17) + phosphate in the cytosol. anteisoheptadecanoyl-Phosphatidylglycerophosphate phosphohydrolase (EC 3.1.3.27), encoded by TETH39_RS01080.
- CDP-1,2-dianteisoheptadecanoylglycerol (14-methyl-hexadecanoyl, anteiso-C17) + L-serine → CMP + H+ + Phosphatidylserine (14-methyl-hexadecanoyl, anteiso-C17) in the cytosol. anteisoheptadecanoyl-CDPdiacylglycerol-serine O-phosphatidyltransferase (EC 2.7.8.8), no gene assigned.
- H+ + Phosphatidylserine (14-methyl-hexadecanoyl, anteiso-C17) → CO2 + Phosphatidylethanolamine (14-methyl-hexadecanoyl, anteiso-C17) in the cytosol. anteisoheptadecanoyl-phosphatidylserine decarboxylase (EC 4.1.1.65), no gene assigned.
- H2O + 1,2-dianteisoheptadecanoyl-sn-glycerol 3-phosphate (14-methyl-hexadecanoyl, anteiso-C17) → 1,2-Dianteisoheptadecanoyl-sn-glycerol + phosphate in the cytosol. anteisoheptadecanoyl-phosphatidic acid phosphatase (EC 3.1.3.4), no gene assigned.
- 1,2-Dianteisoheptadecanoyl-sn-glycerol + UDPglucose ⇌ H+ + Monoglucosyl-1,2 dianteisoheptadecanoylglycerol + UDP in the cytosol. anteisoheptadecanoyl-UDP-glucosyltransferase (monoglucosyl), no gene assigned.
- Monoglucosyl-1,2 dianteisoheptadecanoylglycerol + UDPglucose ⇌ Diglucosyl-1,2 dianteisoheptadecanoylglycerol + H+ + UDP in the cytosol. anteisoheptadecanoyl-UDP-glucosyltransferase (diglucosyl), no gene assigned.
- 1,2-Dianteisoheptadecanoyl-sn-glycerol + ATP → ADP + H+ + 1,2-dianteisoheptadecanoyl-sn-glycerol 3-phosphate (14-methyl-hexadecanoyl, anteiso-C17) in the cytosol. anteisoheptadecanoyl-Diacylglycerol kinase (EC 2.7.1.107), encoded by TETH39_RS06955.
- Glycerol 3-phosphate + H+ + fa1coa,Iso-C14:0 CoA Isotetradecanoyl-CoA → 1-isotetradecanoyl-sn-glycerol 3-phosphate (12-methyl-tridecanoyl, iso-C14) + CoA in the cytosol. isotetradecanoyl-glycerol-3-phosphate O-acyltransferase (EC 2.3.1.15), encoded by TETH39_RS06565 and TETH39_RS04325.

Subsystem: Glycerophospholipid metabolism